Pathway: Tryptophan metabolism - Desulfitobacterium dehalogenans
KEGG pathway ddh00380
Organism: Desulfitobacterium dehalogenans (Prokaryotes > Bacteria > Clostridia > Desulfitobacterium)
The steps and any description are KEGG's general ones. This genome's genes are matched to them by orthology.
Class: Metabolism > Amino acid metabolism

Reactions
L-Tryptophan => Indole. L-Tryptophan + H2O <=> Indole + Pyruvate + Ammonia (R00673, EC 4.1.99.1). Catalysed by tryptophanase: Desde_1258, Desde_1942.
3-Hydroxyanthranilate => Cinnavalininate. 2 3-Hydroxyanthranilate + 4 Oxygen <=> Cinnavalininate + 2 Superoxide + 2 Hydrogen peroxide + 2 H+ (R02670, EC 1.11.1.21). Catalysed by catalase-peroxidase: Desde_1645.
Indole-3-acetaldehyde => Indole-3-acetate. Indole-3-acetaldehyde + NAD+ + H2O <=> Indole-3-acetate + NADH + H+ (R02678, EC 1.2.1.3). Catalysed by aldehyde dehydrogenase (NAD+): Desde_0807, Desde_1614.
2-Oxoadipate => Glutaryl-CoA. 2-Oxoadipate + CoA + NAD+ <=> Glutaryl-CoA + CO2 + NADH + H+ (R01933, EC 1.2.1.-). Catalysed by dihydrolipoyl dehydrogenase: Desde_3461.
Acetoacetyl-CoA => Acetyl-CoA. 2 Acetyl-CoA <=> CoA + Acetoacetyl-CoA (R00238, EC 2.3.1.9). Catalysed by acetyl-CoA C-acetyltransferase: Desde_0524, Desde_0528, Desde_2308, Desde_2981, Desde_3604.
5-Hydroxyindoleacetaldehyde => 5-Hydroxyindoleacetate. 5-Hydroxyindoleacetaldehyde + NAD+ + H2O <=> 5-Hydroxyindoleacetate + H+ + NADH (R04903, EC 1.2.1.3). Catalysed by aldehyde dehydrogenase (NAD+): Desde_0807, Desde_1614.

Compounds on the reference map, across all species
Acetyl-CoA; L-Tryptophan; Anthranilate; 2-Oxoadipate; L-Kynurenine; Indolepyruvate; Acetoacetyl-CoA; Tryptamine; Indole; Glutaryl-CoA; 3-Hydroxyanthranilate; Indole-3-acetaldehyde; 5-Hydroxy-L-tryptophan; Serotonin; Crotonoyl-CoA; Indole-3-acetate; Indole-3-ethanol; N-Acetylserotonin; 7,8-Dihydroxykynurenate; (S)-3-Hydroxybutanoyl-CoA; 7,8-Dihydro-7,8-dihydroxykynurenate; 4-(2-Aminophenyl)-2,4-dioxobutanoate; Melatonin; 4-Hydroxy-2-quinolinecarboxylic acid; 2-Aminophenol; 2-Aminophenoxazin-3-one; N-Acetylisatin; 2-Aminomuconate; N-Acetylindoxyl; Xanthurenic acid; (Indol-3-yl)acetamide; L-Formylkynurenine; 2,3-Dihydroxyindole; Indole-3-acetaldehyde oxime; 3-Indoleacetonitrile; 3-Hydroxy-L-kynurenine; (Indol-3-yl)glycolaldehyde; gamma-Oxalocrotonate; 2-Formylaminobenzaldehyde; Quinolinate; 2-Aminomuconate semialdehyde; 2-Amino-3-carboxymuconate semialdehyde; 5-Hydroxyindoleacetaldehyde; 5-Hydroxyindoleacetate; 3-Hydroxykynurenamine; 4,8-Dihydroxyquinoline; 5-Hydroxykynurenamine; 4,6-Dihydroxyquinoline; Cinnavalininate; 5-(3'-Carboxy-3'-oxopropenyl)-4,6-dihydroxypicolinate; Formyl-N-acetyl-5-methoxykynurenamine; 6-Hydroxymelatonin; 3-Methylindolepyruvate; 4-(2-Amino-3-hydroxyphenyl)-2,4-dioxobutanoate; 5-Hydroxyindolepyruvate; Formyl-5-hydroxykynurenamine; 5-Hydroxy-N-formylkynurenine; 5-Hydroxykynurenine; 4-(2-Amino-5-hydroxyphenyl)-2,4-dioxobutanoate; Formylanthranilate; 5-(2'-Formylethyl)-4,6-dihydroxypicolinate; 5-(2'-Carboxyethyl)-4,6-dihydroxypicolinate; 5-(3'-Carboxy-3'-oxopropyl)-4,6-dihydroxypicolinate; Indoxyl; 5-Methoxytryptamine; 5-Methoxyindoleacetate; 6-Hydroxykynurenate; 8-Methoxykynurenate; 3-Methoxyanthranilate; 5-Hydroxyindoleacetylglycine; 3-Methyldioxyindole; 2-Formaminobenzoylacetate; Glucobrassicin; N-Methylserotonin; N-Methyltryptamine; Skatole; Picolinic acid; Indolylmethylthiohydroximate; Indolylmethyl-desulfoglucosinolate; S-(Indolylmethylthiohydroximoyl)-L-cysteine; N-Hydroxyl-tryptamine; (R)-(Indol-3-yl)lactate; 2-Oxoindole-3-acetate; Didemethylasterriquinone D

Related pathways
Glycolysis / Gluconeogenesis; Benzoate degradation; Phenylalanine, tyrosine and tryptophan biosynthesis; Nicotinate and nicotinamide metabolism
